Nitrogen metabolism - Dinoponera quadriceps
KEGG pathway dqu00910
Organism: Dinoponera quadriceps (Eukaryotes > Animals > Insects > Hymenoptera)
Projected from a reference pathway through KEGG orthologs, so not all of it need apply to this organism.
Class: Metabolism > Energy metabolism

[Reactions]
Ammonia => L-Glutamine. ATP + L-Glutamate + Ammonia <=> ADP + Orthophosphate + L-Glutamine (R00253, EC 6.3.1.2). Catalysed by glutamine synthetase: Gs2 (106747815).
L-Glutamate <=> Ammonia. L-Glutamate + NAD+ + H2O <=> 2-Oxoglutarate + Ammonia + NADH + H+ (R00243, EC 1.4.1.3). Catalysed by glutamate dehydrogenase (NAD(P)+): Gdh (106745772).
L-Glutamate <=> Ammonia. L-Glutamate + NADP+ + H2O <=> 2-Oxoglutarate + Ammonia + NADPH + H+ (R00248, EC 1.4.1.3). Catalysed by glutamate dehydrogenase (NAD(P)+): Gdh.
L-Glutamine => L-Glutamate. 2 L-Glutamate + NAD+ <=> L-Glutamine + 2-Oxoglutarate + NADH + H+ (R00093, EC 1.4.1.14). Catalysed by glutamate synthase (NADH): 106749864.
CO2 => HCO3-. HCO3- + H+ <=> CO2 + H2O (R10092, EC 4.2.1.1). Catalysed by carbonic anhydrase: 106741544, 106750208, 106745760, CAH1 (106746491), 106746863; carbonic anhydrase: CAHbeta (106748160).
